Organism: Aliikangiella marina. Proteins placed by automatic annotation (unreviewed entries).

Sub-pathway: FAD from FMN
Step 1 of 1: FAD synthase (EC 2.7.7.2); riboflavin kinase (EC 2.7.1.26). Genes: ribF (FLL45_02380, A0A545THW7)
  FMN + ATP + H(+) = FAD + diphosphate [RHEA:17237]
  riboflavin + ATP = FMN + ADP + H(+) [RHEA:14357]

Pathway: FAD biosynthesis (cofactor biosynthesis) in Aliikangiella marina.
